Cellular respiration > tricarboxylic acid cycle > succinate dehydrogenase complex > components > iron-sulphur component SDH2
Helianthus annuus, MapMan bin assignment (PLAZA 5.0)

Identifier: 2.3.6.1.2
Parent bin: Cellular respiration > tricarboxylic acid cycle > succinate dehydrogenase complex > components

Genes assigned to this bin (3):
- HanXRQChr09g0255741
- HanXRQChr15g0487121
- HanXRQChr16g0527511
